# Taurine and hypotaurine metabolism - Papilio machaon (common yellow swallowtail)
KEGG pathway pmac00430
Organism: Papilio machaon (common yellow swallowtail) (Eukaryotes > Animals > Insects > Lepidoptera)
The steps and any description are KEGG's general ones. This genome's genes are matched to them by orthology.
Class: Metabolism > Metabolism of other amino acids

Reactions:
L-Cysteine => 3-Sulfino-L-alanine. L-Cysteine + Oxygen <=> 3-Sulfino-L-alanine (R00893, EC 1.13.11.20). Catalysed by cysteine dioxygenase: 106709504.
L-Cysteate => Taurine. L-Cysteate <=> Taurine + CO2 (R01682, EC 4.1.1.15, 4.1.1.29). Catalysed by glutamate decarboxylase: Gad1 (106715582); sulfinoalanine decarboxylase / aspartate 1-decarboxylase: 106707697, black (106713752).
Taurine => 5-L-Glutamyl-taurine. (5-L-Glutamyl)-peptide + Taurine <=> Peptide + 5-L-Glutamyl-taurine (R01687, EC 2.3.2.2). Catalysed by gamma-glutamyltranspeptidase / glutathione hydrolase / leukotriene-C4 hydrolase: 106710637, 106717740.
3-Sulfino-L-alanine => Hypotaurine. 3-Sulfino-L-alanine <=> Hypotaurine + CO2 (R02466, EC 4.1.1.15, 4.1.1.29). Catalysed by glutamate decarboxylase: Gad1; sulfinoalanine decarboxylase / aspartate 1-decarboxylase: 106707697, black.
Cysteamine => Hypotaurine. Cysteamine + Oxygen <=> Hypotaurine (R02467, EC 1.13.11.19). Catalysed by cysteamine dioxygenase: 106720496.

Compounds on the reference map, across all species:
Pyruvate; Acetyl-CoA; L-Glutamate; 2-Oxoglutarate; Acetate; L-Alanine; Acetaldehyde; Sulfite; L-Cysteine; Acetyl phosphate; Taurine; L-Cysteate; Hypotaurine; Sulfoacetaldehyde; 3-Sulfino-L-alanine; Cysteamine; Taurocyamine; N-Phosphotaurocyamine; Taurocholate; 2-Hydroxyethanesulfonate; 5-L-Glutamyl-taurine; Aminoacetaldehyde; Sulfoacetate; Sulfoacetyl-CoA

Related pathways:
Cysteine and methionine metabolism; Glutathione metabolism; Pyruvate metabolism; Sulfur metabolism
